One subsystem of AGORA2 Capnocytophaga sputigena ATCC 33612, a genome-scale metabolic model of Capnocytophaga sputigena ATCC 33612, version 2.01: 4 reactions and 3 genes.

1. Dimethylallyltranstransferase, EC 2.5.1.1
   Dimethylallyl diphosphate + Isopentenyl diphosphate => Geranyl diphosphate + Diphosphate  (cytosol)
   Genes: unknown gene and (g.2243.peg.2238 or g.2243.peg.2280) and (g.2243.peg.2238 or g.2243.peg.2280) and (g.2243.peg.2280 or g.2243.peg.2238)

2. Geranyltranstransferase, EC 2.5.1.10
   Geranyl diphosphate + Isopentenyl diphosphate => Farnesyl diphosphate + Diphosphate  (cytosol)
   Genes: ((g.2243.peg.2238 or g.2243.peg.2280) and (g.2243.peg.2238 or g.2243.peg.2280) and (g.2243.peg.2280 or g.2243.peg.2238) and unknown gene) or (g.2243.peg.2280 or g.2243.peg.2238)

3. Farnesyltranstransferase, EC 2.5.1.29
   Farnesyl diphosphate + Isopentenyl diphosphate => 2-trans,6-trans,10-trans-geranylgeranyl diphosphate(3-) + Diphosphate  (cytosol)
   Genes: g.2243.peg.2238 or g.2243.peg.2280

4. Farnesyltranstransferase (Trans, Trans, Cis-Geranylgeranyl Diphosphate-Generating), EC 2.5.1.-
   Farnesyl diphosphate + Isopentenyl diphosphate => Diphosphate + trans,trans,cis-Geranylgeranyl diphosphate  (cytosol)
   Genes: g.2243.peg.221

Genes: g.2243.peg.2238, g.2243.peg.2280, g.2243.peg.221

Subsystem: Cholesterol metabolism